# Flagellar assembly - Brevibacillus agri
KEGG pathway bagr02040
Organism: Brevibacillus agri (Prokaryotes > Bacteria > Bacilli > Brevibacillus)
The steps and any description are KEGG's general ones. This genome's genes are matched to them by orthology.
Only part of this genome's gene assignments is listed here.
Class: Cellular Processes > Cell motility

Genes
  flgC (BA6348_13200): flagellar basal-body rod protein FlgC [K02388]
  flgF (BA6348_13250): flagellar hook protein FlgE [K02390]
  flgM (BA6348_05360): negative regulator of flagellin synthesis FlgM [K02398]
  flhA (BA6348_13305): flagellar biosynthesis protein FlhA [K02400]
  flhB (BA6348_13300): flagellar biosynthesis protein FlhB [K02401]
  fliF (BA6348_13210): flagellar M-ring protein FliF [K02409]
  fliH (BA6348_13220): flagellar assembly protein FliH [K02411]
  fliI (BA6348_13225): flagellum-specific ATP synthase [K02412; EC 7.4.2.8]
  fliJ (BA6348_13230): flagellar protein FliJ [K02413]
  BA6348_13240: flagellar hook-length control protein FliK [K02414]
  BA6348_13260: flagellar basal body protein FliL [K02415]
  fliP (BA6348_13285): flagellar biosynthesis protein FliP [K02419]
  fliQ (BA6348_13290): flagellar biosynthesis protein FliQ [K02420]
  BA6348_13295: flagellar type III secretion system protein FliR [K02421]
  fliS (BA6348_05425): flagellar secretion chaperone FliS [K02422]
  BA6348_09455: amino acid ABC transporter substrate-binding protein [K02424]
  BA6348_18755: RNA polymerase sigma factor RpoD [K03086]
  rpoN (BA6348_05840): RNA polymerase sigma-54 factor [K03092]
